Organism: Echinicola vietnamensis DSM 17526, genome GCF_000325705.1 (Bacteroidota); 2 of 4 orthologous groups of one pathway present.

- ProB, Glutamate 5-kinase (COG0263; EC 2.7.2.11): ECHVI_RS12840 (WP_041739798.1, 262 aa), ECHVI_RS19605 (WP_015267777.1, 362 aa), ECHVI_RS20510 (WP_015267942.1, 263 aa)
- ProC, Pyrroline-5-carboxylate reductase (COG0345; EC 1.5.1.2): ECHVI_RS12095 (WP_015266282.1, 265 aa), ECHVI_RS12845 (WP_015266430.1, 271 aa)
Not found in this genome: ProA (COG0014), OCDMu (COG2423)

Pathway or system: Proline biosynthesis.
